Pathway: Starch and sucrose metabolism - Paenimyroides aestuarii
KEGG pathway paae00500
Organism: Paenimyroides aestuarii (Prokaryotes > Bacteria > Bacteroidota > Paenimyroides)
Genes are placed on KEGG's reference pathway by orthology. The organism may not use every step.
Class: Metabolism > Carbohydrate metabolism

## Reactions
  ADP-glucose => Amylose. ADP-glucose + Amylose <=> ADP + Amylose (R02421, EC 2.4.1.21). Catalysed by starch synthase: NPX36_05950.
  D-Glucose 1-phosphate <=> D-Glucose 6-phosphate (R08639, EC 5.4.2.2). Catalysed by phosphoglucomutase: NPX36_10235.
  D-Glucose 6-phosphate <=> D-Fructose 6-phosphate (R00771, EC 5.3.1.9). Catalysed by glucose-6-phosphate isomerase: pgi (NPX36_04025).
